UDP-alpha-D-xylose biosynthesis in Hyunsoonleella pacifica

Class: Nucleotide-sugar biosynthesis. Proteins placed by automatic annotation (unreviewed entries).

Other members. Genes: EYD46_08930 (A0A4V2JB40)
